Organism: Fonsecaea pedrosoi CBS 271.37. Proteins placed by automatic annotation (unreviewed entries).

Sub-pathway: acetyl-CoA from acetate
Step 1 of 2: acetate kinase (EC 2.7.2.1). Genes: Z517_06364 (A0A0D2GMI4)
  acetate + ATP = acetyl phosphate + ADP [RHEA:11352]

Pathway: acetyl-CoA biosynthesis (metabolic intermediate biosynthesis) in Fonsecaea pedrosoi CBS 271.37.
